EMBL GEMs Paeniglutamicibacter antarcticus W2: Lipids
Organism: Paeniglutamicibacter antarcticus W2
5 reactions and 4 genes.
The model file names no subsystems; reactions are grouped by the subsystem or pathway that their identifiers have in BiGG, VMH, KEGG or MetaCyc, so a group may be only a fragment of its pathway.

1. Acetyl CoA C acyltransferase  decanoyl CoA, EC 2.3.1.16
   Acetyl-CoA + Decanoyl CoA ⇌ 3-Oxododecanoyl-CoA + Coenzyme A  (cytosol)

2. Acetyl CoA C acyltransferase  dodecanoyl CoA
   Acetyl-CoA + Dodecanoyl CoA n C120CoA ⇌ 3-Oxotetradecanoyl-CoA + Coenzyme A  (cytosol)

3. Acyl CoA dehydrogenase  decanoyl CoA, EC 1.1.1, 1.3.99.3
   Nicotinamide adenine dinucleotide + Decanoyl CoA ⇌ Trans-Dec-2-enoyl-CoA + H+ + Nicotinamide adenine dinucleotide - reduced  (cytosol)
   Genes: WP_068733766.1 or WP_068738328.1

4. Acyl CoA dehydrogenase  dodecanoyl CoA
   Nicotinamide adenine dinucleotide + Dodecanoyl CoA n C120CoA ⇌ H+ + Nicotinamide adenine dinucleotide - reduced + Trans Dodec 2 enoyl CoA  (cytosol)
   Genes: WP_068733766.1 or WP_068738328.1

5. B-ketoacyl synthetase (n-C14:0), EC 2.3.1.41
   Acetyl-CoA + 17 H+ + 6 Malonyl-CoA + 12 Nicotinamide adenine dinucleotide phosphate - reduced → 6 CO2 + 7 Coenzyme A + 5 H2O + 12 Nicotinamide adenine dinucleotide phosphate + Tetradecanoate (n-C14:0)  (cytosol)
   Genes: WP_068733193.1 and WP_084382212.1

Genes: WP_068733766.1, WP_068738328.1, WP_068733193.1, WP_084382212.1